Cell wall biosynthesis in Dermacoccus sp Ellin185
Subsystem of AGORA2 Dermacoccus sp Ellin185, a genome-scale metabolic model of Dermacoccus sp Ellin185, version 2.01. It holds 35 reactions and 15 genes.

1. CDP-glycerol polyglycerophosphate glycerophosphotransferase
   N-Acetyl-beta-D-mannosaminyl-1,4-N-acetyl-D- glucosaminyldiphosphoundecaprenol + 45 CDPglycerol ⇌ 45 CMP + 45 H+ + Prenol-45n teichoic acid  (cytosol)
   MetaNetX MNXR28650

2. D-alanine-polyphosphoribitol ligase
   45 D-alanine + 45 ATP + Prenol-45n teichoic acid → 45 AMP + 45 H2O + 45 Diphosphate + Prenol-45n teichoic acid-alanine substituted  (cytosol)
   MetaNetX MNXR28649

3. Teichoic acid D-alanine substituted export
   Peptidoglycan polymer (n-1 subunits) + Prenol-45n teichoic acid-alanine substituted ⇌ glycerol teichoic acid (n=45), linked, D-ala substituted + Undecaprenyl phosphate  (cytosol)
   MetaNetX MNXR28654

4. UDP-N-acetylglucosamine:undecaprenylphosphate N-acetylglucosamine -1-phosphate transferase, EC 2.7.8.33
   UDP-N-acetyl-alpha-D-glucosamine(2-) + Undecaprenyl phosphate → UMP + Undecaprenyl diphospho N-acetyl-glucosamine  (cytosol)
   Genes: HMPREF0321_RS08805
   MetaNetX MNXR81467

5. Minor teichoic acid synthesis (n=30)
   H2O + 30 UDP-N-acetyl-D-galactosamine(2-) + 30 UDPglucose ⇌ minor teichoic acid (acetylgalactosamine glucose phosphate, n=30) + 30 UDP + 30 UMP  (cytosol)
   MetaNetX MNXR84311

6. phospho-N-acetylmuramoyl-pentapeptide-transferase (gamma-glutamate), EC 2.7.8.13
   UDP-N-acetylmuramoyl-L-alanyl-gamma-D-glutamyl-L-lysyl-D-alanyl-D-alanine + Undecaprenyl phosphate → Undecaprenyl-diphospho-N-acetylmuramoyl-L-alanyl-gamma-D-glutamyl-L-lysyl-D-alanyl-D-alanine + UMP  (cytosol)
   Genes: HMPREF0321_RS11460
   MetaNetX MNXR55822

7. UDP-N-acetylglucosamine-N-acetylmuramyl-(pentapeptide)pyrophosphoryl-undecaprenol N-acetylglucosamine transferase, EC 2.4.1.227
   Undecaprenyl-diphospho-N-acetylmuramoyl-L-alanyl-gamma-D-glutamyl-L-lysyl-D-alanyl-D-alanine + UDP-N-acetyl-alpha-D-glucosamine(2-) → H+ + Undecaprenyl-diphospho-N-acetylmuramoyl-(N-acetylglucosamine)-L-alanyl-gamma-D-glutamyl-L-lysyl-D-alanyl-D-alanine + UDP  (cytosol)
   Genes: HMPREF0321_RS11445
   MetaNetX MNXR55984

8. glutamine synthetase (uaaGgla), EC 6.3.1.2
   ATP + Ammonium + Undecaprenyl-diphospho-N-acetylmuramoyl-(N-acetylglucosamine)-L-alanyl-gamma-D-glutamyl-L-lysyl-D-alanyl-D-alanine → ADP + H+ + phosphate + Undecaprenyl-diphospho-N-acetylmuramoyl-(N-acetylglucosamine)-L-alanyl-D-isoglutaminyl-L-lysyl-D-alanyl-D-alanine  (cytosol)
   Genes: HMPREF0321_RS11310 or HMPREF0321_RS03765
   MetaNetX MNXR83020

9. phospho-N-acetylmuramoyl-pentapeptide-transferase (meso-2,6-diaminopimelate), EC 2.7.8.13
   Undecaprenyl phosphate + UDP-N-acetylmuramoyl-L-alanyl-D-glutamyl-meso-2,6-diaminopimeloyl-D-alanyl-D-alanine → Undecaprenyl-diphospho-N-acetylmuramoyl-L-alanyl-D-glutamyl-meso-2,6-diaminopimeloyl-D-alanyl-D-alanine + UMP  (cytosol)
   Genes: HMPREF0321_RS11460
   MetaNetX MNXR4101

10. UDP-N-acetylglucosamine-N-acetylmuramyl-(pentapeptide)pyrophosphoryl-undecaprenol N-acetylglucosamine transferase, EC 2.4.1.227
   UDP-N-acetyl-alpha-D-glucosamine(2-) + Undecaprenyl-diphospho-N-acetylmuramoyl-L-alanyl-D-glutamyl-meso-2,6-diaminopimeloyl-D-alanyl-D-alanine → H+ + Undecaprenyl-diphospho-N-acetylmuramoyl-(N-acetylglucosamine)-L-ala-D-glu-meso-2,6-diaminopimeloyl-D-ala-D-ala + UDP  (cytosol)
   Genes: HMPREF0321_RS11445
   MetaNetX MNXR55985

11. glutamine synthetase (uaagmda), EC 6.3.1.2
   ATP + Ammonium + Undecaprenyl-diphospho-N-acetylmuramoyl-(N-acetylglucosamine)-L-ala-D-glu-meso-2,6-diaminopimeloyl-D-ala-D-ala → ADP + H+ + phosphate + Undecaprenyl-diphospho-N-acetylmuramoyl-(N-acetylglucosamine)-L-alanyl-D-glutaminyl-meso-2,6-diaminopimeloyl-D-alanyl-D-alanine  (cytosol)
   Genes: HMPREF0321_RS03765 or HMPREF0321_RS11310
   MetaNetX MNXR83021

12. Peptidoglycan subunit synthesis
   Peptidoglycan polymer (n-1 subunits) + H+ + Undecaprenyl-diphospho-N-acetylmuramoyl-(N-acetylglucosamine)-L-ala-D-glu-meso-2,6-diaminopimeloyl-D-ala-D-ala → Peptidoglycan polymer (n subunits) + CO2 + Undecaprenyl diphosphate  (cytosol)
   Genes: HMPREF0321_RS02945 or HMPREF0321_RS04945
   MetaNetX MNXR67415

13. undecaprenyl-diphosphatase, EC 3.6.1.27
   H2O + Undecaprenyl diphosphate → H+ + phosphate + Undecaprenyl phosphate  (cytosol)
   Genes: HMPREF0321_RS04125
   MetaNetX MNXR55989

14. Teichoic acid glucose substituted export
   Peptidoglycan polymer (n-1 subunits) + Prenol-45n teichoic acid-glucose substituted ⇌ glycerol teichoic acid (n=45), linked, glucose substituted + Undecaprenyl phosphate  (cytosol)
   MetaNetX MNXR28653

15. Teichoic acid unsubstituted export
   Peptidoglycan polymer (n-1 subunits) + Prenol-45n teichoic acid ⇌ glycerol teichoic acid (n=45), linked, unsubstituted + Undecaprenyl phosphate  (cytosol)
   MetaNetX MNXR28652

16. Polyglycerol-phosphate alpha-glucosyltransferase
   Prenol-45n teichoic acid + 45 UDPglucose ⇌ 45 H+ + Prenol-45n teichoic acid-glucose substituted + 45 UDP  (cytosol)
   MetaNetX MNXR80491

17. glucosamine-1-phosphate N-acetyltransferase, EC 2.3.1.157
   Acetyl-CoA + D-Glucosamine 1-phosphate → N-Acetyl-D-glucosamine 1-phosphate + CoA + H+  (cytosol)
   Genes: HMPREF0321_RS12060 and HMPREF0321_RS12060
   MetaNetX MNXR2417

18. glutamine synthetase (uaaAgld), EC 6.3.1.2
   ATP + Ammonium + Undecaprenyl-diphospho-N-acetylmuramoyl-(N-acetylglucosamine)-L-alanyl-D-glutamyl-L-lysyl-D-alanyl-D-alanine → ADP + H+ + phosphate + Undecaprenyl-diphospho-N-acetylmuramoyl-(N-acetylglucosamine)-L-alanyl-D-glutaminyl-L-lysyl-D-alanyl-D-alanine  (cytosol)
   Genes: HMPREF0321_RS03765 or HMPREF0321_RS11310
   MetaNetX MNXR83019

19. phosphoglucosamine mutase, EC 5.4.2.10
   D-Glucosamine 1-phosphate ⇌ D-Glucosamine 6-phosphate  (cytosol)
   Genes: HMPREF0321_RS09550
   MetaNetX MNXR4183

20. DTDP-4-Dehydrorhamnose 3, 5-Epimerase, EC 5.1.3.13
   dTDP-4-dehydro-6-deoxy-alpha-D-glucose(2-) → dTDP-4-dehydro-6-deoxy-L-mannose(2-)  (cytosol)
   Genes: HMPREF0321_RS08690
   MetaNetX MNXR74752

21. myristoyl-lipoteichoic acid synthesis (n=24), linked, N-acetylglucosamine substituted, EC 2.7.8.-
   Myristoyllipoteichoic acid (n=24), linked, unsubstituted + 24 UDP-N-acetyl-alpha-D-glucosamine(2-) ⇌ 24 H+ + Myristoyllipoteichoic acid (n=24), linked, N-acetyl-D-glucosamine + 24 UDP  (cytosol)
   Genes: HMPREF0321_RS08805
   MetaNetX MNXR67455

22. palmitoyl-lipoteichoic acid synthesis (n=24), linked, N-acetylglucosamine substituted, EC 2.7.8.-
   Palmitoyllipoteichoic acid (n=24), linked, unsubstituted + 24 UDP-N-acetyl-alpha-D-glucosamine(2-) ⇌ 24 H+ + Palmitoyllipoteichoic acid (n=24), linked, N-acetyl-D-glucosamine + 24 UDP  (cytosol)
   Genes: HMPREF0321_RS08805
   MetaNetX MNXR67454

23. stearoyl-lipoteichoic acid synthesis (n=24), linked, N-acetylglucosamine substituted, EC 2.7.8.-
   Stearoyllipoteichoic acid (n=24), linked, unsubstituted + 24 UDP-N-acetyl-alpha-D-glucosamine(2-) ⇌ 24 H+ + Stearoyllipoteichoic acid (n=24), linked, N-acetyl-D-glucosamine + 24 UDP  (cytosol)
   Genes: HMPREF0321_RS08805
   MetaNetX MNXR67456

24. anteisopentadecanoyl-lipoteichoic acid synthesis (n=24), linked, N-acetylglucosamine substituted, EC 2.7.8.-
   Anteisopentadecanoyllipoteichoic acid (n=24), linked, unsubstituted + 24 UDP-N-acetyl-alpha-D-glucosamine(2-) ⇌ Anteisopentadecanoyllipoteichoic acid (n=24), linked, N-acetyl-D-glucosamine + 24 H+ + 24 UDP  (cytosol)
   Genes: HMPREF0321_RS08805
   MetaNetX MNXR67461

25. anteisoheptadecanoyl-lipoteichoic acid synthesis (n=24), linked, N-acetylglucosamine substituted, EC 2.7.8.-
   Anteisoheptadecanoyllipoteichoic acid (n=24), linked, unsubstituted + 24 UDP-N-acetyl-alpha-D-glucosamine(2-) ⇌ Anteisoheptadecanoyllipoteichoic acid (n=24), linked, N-acetyl-D-glucosamine + 24 H+ + 24 UDP  (cytosol)
   Genes: HMPREF0321_RS08805
   MetaNetX MNXR67458

26. isotetradecanoyl-lipoteichoic acid synthesis (n=24), linked, N-acetylglucosamine substituted, EC 2.7.8.-
   Isotetradecanoyllipoteichoic acid (n=24), linked, unsubstituted + 24 UDP-N-acetyl-alpha-D-glucosamine(2-) ⇌ 24 H+ + Isotetradecanoyllipoteichoic acid (n=24), linked, N-acetyl-D-glucosamine + 24 UDP  (cytosol)
   Genes: HMPREF0321_RS08805
   MetaNetX MNXR67459

27. isopentadecanoyl-lipoteichoic acid synthesis (n=24), linked, N-acetylglucosamine substituted, EC 2.7.8.-
   Isopentadecanoyllipoteichoic acid (n=24), linked, unsubstituted + 24 UDP-N-acetyl-alpha-D-glucosamine(2-) ⇌ 24 H+ + Isopentadecanoyllipoteichoic acid (n=24), linked, N-acetyl-D-glucosamine + 24 UDP  (cytosol)
   Genes: HMPREF0321_RS08805
   MetaNetX MNXR67460

28. isohexadecanoyl-lipoteichoic acid synthesis (n=24), linked, N-acetylglucosamine substituted, EC 2.7.8.-
   Isohexadecanoyllipoteichoic acid (n=24), linked, unsubstituted + 24 UDP-N-acetyl-alpha-D-glucosamine(2-) ⇌ 24 H+ + Isohexadecanoyllipoteichoic acid (n=24), linked, N-acetyl-D-glucosamine + 24 UDP  (cytosol)
   Genes: HMPREF0321_RS08805
   MetaNetX MNXR67462

29. isoheptadecanoyl-lipoteichoic acid synthesis (n=24), linked, N-acetylglucosamine substituted, EC 2.7.8.-
   Isoheptadecanoyllipoteichoic acid (n=24), linked, unsubstituted + 24 UDP-N-acetyl-alpha-D-glucosamine(2-) ⇌ 24 H+ + Isoheptadecanoyllipoteichoic acid (n=24), linked, N-acetyl-D-glucosamine + 24 UDP  (cytosol)
   Genes: HMPREF0321_RS08805
   MetaNetX MNXR67457

30. UDP-N-acetylenolpyruvoylglucosamine reductase, EC 1.1.1.158
   H+ + NADPH + UDP-N-acetyl-3-O-(1-carboxyvinyl)-D-glucosamine → NADP+ + UDP-N-acetylmuramate  (cytosol)
   Genes: HMPREF0321_RS09830
   MetaNetX MNXR55988

31. UDP-N-acetylmuramoyl-L-alanine synthetase, EC 6.3.2.8
   L-alanine + ATP + UDP-N-acetylmuramate → ADP + H+ + phosphate + UDP-N-acetylmuramoyl-L-alanine  (cytosol)
   Genes: HMPREF0321_RS11440
   MetaNetX MNXR55986

32. UDP-N-acetylmuramoyl-L-alanyl-D-glutamate synthetase, EC 6.3.2.9
   ATP + D-Glutamate + UDP-N-acetylmuramoyl-L-alanine → ADP + H+ + phosphate + UDP-N-acetylmuramoyl-L-alanyl-D-glutamate  (cytosol)
   Genes: HMPREF0321_RS11455
   MetaNetX MNXR5205

33. UDP-N-acetylmuramoyl-L-alanyl-D-glutamyl-meso-2,6-diaminopimelate synthetase, EC 6.3.2.13
   meso-2,6-Diaminoheptanedioate + ATP + UDP-N-acetylmuramoyl-L-alanyl-D-glutamate → ADP + H+ + phosphate + UDP-N-acetylmuramoyl-L-alanyl-D-gamma-glutamyl-meso-2,6-diaminopimelate  (cytosol)
   Genes: HMPREF0321_RS13060
   MetaNetX MNXR5186

34. UDP-N-acetylmuramoyl-L-alanyl-D-glutamyl-meso-2,6-diaminopimeloyl-D-alanyl-D-alanine synthetase, EC 6.3.2.15
   D-Alanyl-D-alanine + ATP + UDP-N-acetylmuramoyl-L-alanyl-D-gamma-glutamyl-meso-2,6-diaminopimelate → ADP + H+ + phosphate + UDP-N-acetylmuramoyl-L-alanyl-D-glutamyl-meso-2,6-diaminopimeloyl-D-alanyl-D-alanine  (cytosol)
   MetaNetX MNXR5251

35. Undecaprenyl diphosphate synthase, EC 2.5.1.31
   Farnesyl diphosphate + 8 Isopentenyl diphosphate → 8 Diphosphate + Undecaprenyl diphosphate  (cytosol)
   MetaNetX MNXR55990

Genes: HMPREF0321_RS08805, HMPREF0321_RS12060, HMPREF0321_RS03765, HMPREF0321_RS11310, HMPREF0321_RS11460, HMPREF0321_RS02945, HMPREF0321_RS04945, HMPREF0321_RS09550, HMPREF0321_RS08690, HMPREF0321_RS13060, HMPREF0321_RS11445, HMPREF0321_RS11455, HMPREF0321_RS11440, HMPREF0321_RS09830, HMPREF0321_RS04125